Purine metabolism - Piscirickettsia salmonis
KEGG pathway psal00230
Organism: Piscirickettsia salmonis (Prokaryotes > Bacteria > other Gammaproteobacteria > Piscirickettsia)
Genes are placed on KEGG's reference pathway by orthology. The organism may not use every step.
Class: Metabolism > Nucleotide metabolism

De novo purine biosynthesis, PRPP + glutamine => IMP (module M00048, complete in this genome):
1) 5-Phospho-alpha-D-ribose 1-diphosphate + L-Glutamine => 5-Phosphoribosylamine. 5-Phosphoribosylamine + Diphosphate + L-Glutamate <=> L-Glutamine + 5-Phospho-alpha-D-ribose 1-diphosphate + H2O (R01072, EC 2.4.2.14). Catalysed by amidophosphoribosyltransferase: PSLF89_1952.
2) 5-Phosphoribosylamine => 5'-Phosphoribosylglycinamide. ATP + 5-Phosphoribosylamine + Glycine <=> ADP + Orthophosphate + 5'-Phosphoribosylglycinamide (R04144, EC 6.3.4.13). Catalysed by phosphoribosylamine---glycine ligase: PSLF89_3176.
3) 5'-Phosphoribosylglycinamide => 5'-Phosphoribosyl-N-formylglycinamide. 10-Formyltetrahydrofolate + 5'-Phosphoribosylglycinamide <=> Tetrahydrofolate + 5'-Phosphoribosyl-N-formylglycinamide (R04325, EC 2.1.2.2). Catalysed by phosphoribosylglycinamide formyltransferase 1: purN (PSLF89_2967). Alternatively: Formate + ATP + 5'-Phosphoribosylglycinamide <=> ADP + Orthophosphate + 5'-Phosphoribosyl-N-formylglycinamide (R06974, EC 6.3.1.21). Catalysed by phosphoribosylglycinamide formyltransferase 2: purT (PSLF89_1946).
4) 5'-Phosphoribosyl-N-formylglycinamide => 2-(Formamido)-N1-(5'-phosphoribosyl)acetamidine. ATP + 5'-Phosphoribosyl-N-formylglycinamide + L-Glutamine + H2O <=> ADP + Orthophosphate + 2-(Formamido)-N1-(5'-phosphoribosyl)acetamidine + L-Glutamate (R04463, EC 6.3.5.3). Catalysed by phosphoribosylformylglycinamidine synthase: PSLF89_1303.
5) 2-(Formamido)-N1-(5'-phosphoribosyl)acetamidine => Aminoimidazole ribotide. ATP + 2-(Formamido)-N1-(5'-phosphoribosyl)acetamidine <=> ADP + Orthophosphate + Aminoimidazole ribotide (R04208, EC 6.3.3.1). Catalysed by phosphoribosylformylglycinamidine cyclo-ligase: PSLF89_2968.
6) Aminoimidazole ribotide => 5-Carboxyamino-1-(5-phospho-D-ribosyl)imidazole. ATP + Aminoimidazole ribotide + HCO3- <=> ADP + Orthophosphate + 5-Carboxyamino-1-(5-phospho-D-ribosyl)imidazole (R07404, EC 6.3.4.18). Catalysed by 5-(carboxyamino)imidazole ribonucleotide synthase: PSLF89_3319.
7) 5-Carboxyamino-1-(5-phospho-D-ribosyl)imidazole <=> 1-(5-Phospho-D-ribosyl)-5-amino-4-imidazolecarboxylate (R07405, EC 5.4.99.18). Catalysed by 5-(carboxyamino)imidazole ribonucleotide mutase: PSLF89_3320.
8) 1-(5-Phospho-D-ribosyl)-5-amino-4-imidazolecarboxylate <=> 1-(5'-Phosphoribosyl)-5-amino-4-(N-succinocarboxamide)-imidazole. ATP + 1-(5-Phospho-D-ribosyl)-5-amino-4-imidazolecarboxylate + L-Aspartate <=> ADP + Orthophosphate + 1-(5'-Phosphoribosyl)-5-amino-4-(N-succinocarboxamide)-imidazole (R04591, EC 6.3.2.6). Catalysed by phosphoribosylaminoimidazole-succinocarboxamide synthase: PSLF89_1863.
9) 1-(5'-Phosphoribosyl)-5-amino-4-(N-succinocarboxamide)-imidazole <=> 1-(5'-Phosphoribosyl)-5-amino-4-imidazolecarboxamide. 1-(5'-Phosphoribosyl)-5-amino-4-(N-succinocarboxamide)-imidazole <=> Fumarate + 1-(5'-Phosphoribosyl)-5-amino-4-imidazolecarboxamide (R04559, EC 4.3.2.2). Catalysed by adenylosuccinate lyase: PSLF89_593.
10) 1-(5'-Phosphoribosyl)-5-amino-4-imidazolecarboxamide => 1-(5'-Phosphoribosyl)-5-formamido-4-imidazolecarboxamide. 10-Formyltetrahydrofolate + 1-(5'-Phosphoribosyl)-5-amino-4-imidazolecarboxamide <=> Tetrahydrofolate + 1-(5'-Phosphoribosyl)-5-formamido-4-imidazolecarboxamide (R04560, EC 2.1.2.3). Catalysed by phosphoribosylaminoimidazolecarboxamide formyltransferase / IMP cyclohydrolase: purH (PSLF89_3177).
11) 1-(5'-Phosphoribosyl)-5-formamido-4-imidazolecarboxamide <=> IMP. IMP + H2O <=> 1-(5'-Phosphoribosyl)-5-formamido-4-imidazolecarboxamide (R01127, EC 3.5.4.10). Catalysed by phosphoribosylaminoimidazolecarboxamide formyltransferase / IMP cyclohydrolase: purH.

Guanine ribonucleotide biosynthesis, IMP => GDP,GTP (module M00050, complete in this genome):
1) IMP => Xanthosine 5'-phosphate. IMP + NAD+ + H2O <=> Xanthosine 5'-phosphate + NADH + H+ (R01130, EC 1.1.1.205). Catalysed by IMP dehydrogenase: PSLF89_1300.
2) Xanthosine 5'-phosphate => GMP. ATP + Xanthosine 5'-phosphate + Ammonia <=> AMP + Diphosphate + GMP (R01230, EC 6.3.5.2). Catalysed by GMP synthase (glutamine-hydrolysing): guaA (PSLF89_1301). Alternatively: ATP + Xanthosine 5'-phosphate + L-Glutamine + H2O <=> AMP + Diphosphate + GMP + L-Glutamate (R01231, EC 6.3.5.2). Catalysed by GMP synthase (glutamine-hydrolysing): guaA.
3) GMP <=> GDP. ATP + GMP <=> ADP + GDP (R00332, EC 2.7.4.8). Catalysed by guanylate kinase: PSLF89_2847.
4) GDP <=> GTP. ATP + GDP <=> ADP + GTP (R00330, EC 2.7.4.6). Catalysed by nucleoside-diphosphate kinase: PSLF89_1570.

Adenine ribonucleotide biosynthesis, IMP => ADP,ATP (module M00049, complete in this genome):
1) IMP => N6-(1,2-Dicarboxyethyl)-AMP. GTP + IMP + L-Aspartate <=> GDP + Orthophosphate + N6-(1,2-Dicarboxyethyl)-AMP (R01135, EC 6.3.4.4). Catalysed by adenylosuccinate synthase: PSLF89_1977.
2) N6-(1,2-Dicarboxyethyl)-AMP => AMP. N6-(1,2-Dicarboxyethyl)-AMP <=> Fumarate + AMP (R01083, EC 4.3.2.2). Catalysed by adenylosuccinate lyase: PSLF89_593.
3) AMP <=> ADP. ATP + AMP <=> 2 ADP (R00127, EC 2.7.4.3). Catalysed by adenylate kinase: PSLF89_1551.
4) ADP <=> ATP. ATP + NDP <=> ADP + Nucleoside triphosphate (R00331, EC 2.7.4.6). Catalysed by nucleoside-diphosphate kinase: PSLF89_1570.

Deoxyribonucleotide biosynthesis, ADP/GDP/CDP/UDP => dATP/dGTP/dCTP/dUTP (module M00053, complete in this genome):
1) ADP => dADP. dADP + Thioredoxin disulfide + H2O <=> Thioredoxin + ADP (R02017, EC 1.17.4.1). Catalysed by ribonucleoside-diphosphate reductase alpha chain: PSLF89_451; ribonucleoside-diphosphate reductase beta chain: PSLF89_450.
2) dADP <=> dATP. ATP + dADP <=> ADP + dATP (R01137, EC 2.7.4.6). Catalysed by nucleoside-diphosphate kinase: PSLF89_1570.
3) New starting compound: GDP => dGDP. dGDP + Thioredoxin disulfide + H2O <=> GDP + Thioredoxin (R02019, EC 1.17.4.1). Catalysed by ribonucleoside-diphosphate reductase alpha chain: PSLF89_451; ribonucleoside-diphosphate reductase beta chain: PSLF89_450.
4) dGDP <=> dGTP. ATP + dGDP <=> ADP + dGTP (R01857, EC 2.7.4.6). Catalysed by nucleoside-diphosphate kinase: PSLF89_1570.
5) New starting compound: CDP => dCDP. dCDP + Thioredoxin disulfide + H2O <=> Thioredoxin + CDP (R02024, EC 1.17.4.1). Catalysed by ribonucleoside-diphosphate reductase alpha chain: PSLF89_451; ribonucleoside-diphosphate reductase beta chain: PSLF89_450.
6) dCDP => dCTP. ATP + dCDP <=> ADP + dCTP (R02326, EC 2.7.4.6). Catalysed by nucleoside-diphosphate kinase: PSLF89_1570.
7) New starting compound: UDP => dUDP. dUDP + Thioredoxin disulfide + H2O <=> Thioredoxin + UDP (R02018, EC 1.17.4.1). Catalysed by ribonucleoside-diphosphate reductase alpha chain: PSLF89_451; ribonucleoside-diphosphate reductase beta chain: PSLF89_450.
8) dUDP => dUTP. ATP + dUDP <=> ADP + dUTP (R02331, EC 2.7.4.6). Catalysed by nucleoside-diphosphate kinase: PSLF89_1570.

Adenine ribonucleotide degradation, AMP => Urate (module M00958, partly present):
1) AMP => IMP. Reaction R00181. No gene is listed for this step.
2) IMP => Inosine. IMP + H2O <=> Inosine + Orthophosphate (R01126, EC 3.1.3.5). Catalysed by 5'/3'-nucleotidase: PSLF89_2049.
3) From the substrate of step 1: AMP => Adenosine. AMP + H2O <=> Adenosine + Orthophosphate (R00183, EC 3.1.3.5). Catalysed by 5'/3'-nucleotidase: PSLF89_2049.
4) Adenosine => Inosine. Adenosine + H2O <=> Inosine + Ammonia (R01560, EC 3.5.4.4). Catalysed by purine-nucleoside/S-methyl-5'-thioadenosine phosphorylase / adenosine deaminase: PSLF89_2497.
5) Inosine <=> Hypoxanthine. Inosine + Orthophosphate <=> Hypoxanthine + alpha-D-Ribose 1-phosphate (R01863, EC 2.4.2.1). Catalysed by purine-nucleoside phosphorylase: PSLF89_670; purine-nucleoside/S-methyl-5'-thioadenosine phosphorylase / adenosine deaminase: PSLF89_2497.
6) Hypoxanthine => Xanthine. Reaction R01768 or R01769. No gene is listed for this step.
7) Xanthine => Urate. Reaction R02103 or R02107. No gene is listed for this step.

Guanine ribonucleotide degradation, GMP => Urate (module M00959, partly present):
1) GMP => Guanosine. GMP + H2O <=> Guanosine + Orthophosphate (R01227, EC 3.1.3.5). Catalysed by 5'/3'-nucleotidase: PSLF89_2049.
2) Guanosine <=> Guanine. Guanosine + Orthophosphate <=> Guanine + alpha-D-Ribose 1-phosphate (R02147, EC 2.4.2.1). Catalysed by purine-nucleoside phosphorylase: PSLF89_670; purine-nucleoside/S-methyl-5'-thioadenosine phosphorylase / adenosine deaminase: PSLF89_2497.
3) Guanine => Xanthine. Guanine + H2O <=> Xanthine + Ammonia (R01676, EC 3.5.4.3). Catalysed by guanine deaminase: PSLF89_2298.
4) Xanthine => Urate. Reaction R02103 or R02107. No gene is listed for this step.

Further reactions:
D-Ribose 5-phosphate => 5-Phospho-alpha-D-ribose 1-diphosphate. ATP + D-Ribose 5-phosphate <=> AMP + 5-Phospho-alpha-D-ribose 1-diphosphate (R01049, EC 2.7.6.1). Catalysed by ribose-phosphate pyrophosphokinase: PSLF89_3004.
1-(5'-Phosphoribosyl)-5-amino-4-imidazolecarboxamide <=> 5-Amino-4-imidazolecarboxyamide. 1-(5'-Phosphoribosyl)-5-amino-4-imidazolecarboxamide + Diphosphate <=> 5-Amino-4-imidazolecarboxyamide + 5-Phospho-alpha-D-ribose 1-diphosphate (R04378, EC 2.4.2.7). Catalysed by adenine phosphoribosyltransferase: PSLF89_917.
Hypoxanthine => IMP. IMP + Diphosphate <=> Hypoxanthine + 5-Phospho-alpha-D-ribose 1-diphosphate (R01132, EC 2.4.2.8). Catalysed by hypoxanthine phosphoribosyltransferase: PSLF89_2102.
Adenine <=> Deoxyadenosine. Deoxyadenosine + Orthophosphate <=> Adenine + 2-Deoxy-D-ribose 1-phosphate (R02557, EC 2.4.2.1). Catalysed by purine-nucleoside phosphorylase: PSLF89_670.
dAMP <=> dADP. ATP + dAMP <=> ADP + dADP (R01547, EC 2.7.4.3). Catalysed by adenylate kinase: PSLF89_1551.
dAMP <=> Deoxyadenosine. dAMP + H2O <=> Deoxyadenosine + Orthophosphate (R02088, EC 3.1.3.5). Catalysed by 5'/3'-nucleotidase: PSLF89_2049.
Deoxyinosine <=> Hypoxanthine. Deoxyinosine + Orthophosphate <=> Hypoxanthine + 2-Deoxy-D-ribose 1-phosphate (R02748, EC 2.4.2.1). Catalysed by purine-nucleoside phosphorylase: PSLF89_670.
AMP <=> Adenine. AMP + Diphosphate <=> Adenine + 5-Phospho-alpha-D-ribose 1-diphosphate (R00190, EC 2.4.2.7). Catalysed by adenine phosphoribosyltransferase: PSLF89_917.
Inosine <=> IMP. ATP + Inosine <=> ADP + IMP (R01131, EC 2.7.1.73). Catalysed by inosine kinase: PSLF89_1118.
Adenosine <=> Adenine. Adenosine + Orthophosphate <=> Adenine + alpha-D-Ribose 1-phosphate (R01561, EC 2.4.2.1). Catalysed by purine-nucleoside phosphorylase: PSLF89_670; purine-nucleoside/S-methyl-5'-thioadenosine phosphorylase / adenosine deaminase: PSLF89_2497.
Xanthine => Xanthosine 5'-phosphate. Xanthosine 5'-phosphate + Diphosphate <=> Xanthine + 5-Phospho-alpha-D-ribose 1-diphosphate (R02142, EC 2.4.2.8). Catalysed by hypoxanthine phosphoribosyltransferase: PSLF89_2102.
Xanthosine 5'-phosphate => Xanthosine. Xanthosine 5'-phosphate + H2O <=> Xanthosine + Orthophosphate (R02719, EC 3.1.3.5). Catalysed by 5'/3'-nucleotidase: PSLF89_2049.
Xanthosine <=> Xanthine. Xanthosine + Orthophosphate <=> Xanthine + alpha-D-Ribose 1-phosphate (R02297, EC 2.4.2.1). Catalysed by purine-nucleoside phosphorylase: PSLF89_670.
P1,P4-Bis(5'-adenosyl)tetraphosphate => ADP. P1,P4-Bis(5'-adenosyl)tetraphosphate + H2O <=> 2 ADP (R00125, EC 3.6.1.41). Catalysed by bis(5'-nucleosyl)-tetraphosphatase (symmetrical): PSLF89_3133.
GMP <=> Guanosine. ATP + Guanosine <=> ADP + GMP (R01228, EC 2.7.1.73). Catalysed by inosine kinase: PSLF89_1118.
Guanine => GMP. GMP + Diphosphate <=> Guanine + 5-Phospho-alpha-D-ribose 1-diphosphate (R01229, EC 2.4.2.8). Catalysed by hypoxanthine phosphoribosyltransferase: PSLF89_2102.
dGTP => dGMP. dGTP + H2O <=> dGMP + Diphosphate (R01855, EC 3.6.1.-). Catalysed by XTP/dITP diphosphohydrolase: PSLF89_3321.
dGMP <=> Deoxyguanosine. dGMP + H2O <=> Deoxyguanosine + Orthophosphate (R01968, EC 3.1.3.5). Catalysed by 5'/3'-nucleotidase: PSLF89_2049.
dGMP <=> dGDP. ATP + dGMP <=> ADP + dGDP (R02090, EC 2.7.4.8). Catalysed by guanylate kinase: PSLF89_2847.
N6-Succino-2-amino-2'-deoxyadenylate => dZMP. N6-Succino-2-amino-2'-deoxyadenylate <=> dZMP + Fumarate (R12851, EC 4.3.2.2). Catalysed by adenylosuccinate lyase: PSLF89_593.
dZMP => dZDP. dZMP + ATP <=> dZDP + ADP (R12852, EC 2.7.4.8). Catalysed by guanylate kinase: PSLF89_2847.
dZDP => dZTP. dZDP + ATP <=> dZTP + ADP (R12853, EC 2.7.4.6). Catalysed by nucleoside-diphosphate kinase: PSLF89_1570.
Deoxyguanosine <=> Guanine. Deoxyguanosine + Orthophosphate <=> Guanine + 2-Deoxy-D-ribose 1-phosphate (R01969, EC 2.4.2.1). Catalysed by purine-nucleoside phosphorylase: PSLF89_670.
dGTP => Deoxyguanosine. dGTP + H2O <=> Deoxyguanosine + Triphosphate (R01856, EC 3.1.5.1). Catalysed by dGTPase: PSLF89_2145.
GTP => Guanosine 3'-diphosphate 5'-triphosphate. ATP + GTP <=> AMP + Guanosine 3'-diphosphate 5'-triphosphate (R00429, EC 2.7.6.5). Catalysed by GTP pyrophosphokinase: relA (PSLF89_1546); GTP diphosphokinase / guanosine-3',5'-bis(diphosphate) 3'-diphosphatase: PSLF89_2849.
Guanosine 3'-diphosphate 5'-triphosphate <=> Guanosine 3',5'-bis(diphosphate). Guanosine 3'-diphosphate 5'-triphosphate + H2O <=> Guanosine 3',5'-bis(diphosphate) + Orthophosphate (R03409, EC 3.6.1.11, 3.6.1.40). Catalysed by exopolyphosphatase / guanosine-5'-triphosphate,3'-diphosphate pyrophosphatase: PSLF89_183.
Guanosine 3',5'-bis(diphosphate) <=> GDP. Guanosine 3',5'-bis(diphosphate) + H2O <=> GDP + Diphosphate (R00336, EC 3.1.7.2). Catalysed by GTP diphosphokinase / guanosine-3',5'-bis(diphosphate) 3'-diphosphatase: PSLF89_2849.
ITP => IDP. ITP + H2O <=> IDP + Orthophosphate (R00719, EC 3.6.1.73). Catalysed by inosine/xanthosine triphosphatase: PSLF89_1179.
IDP <=> ITP. ATP + IDP <=> ADP + ITP (R00722, EC 2.7.4.6). Catalysed by nucleoside-diphosphate kinase: PSLF89_1570.
ITP => IMP. ITP + H2O <=> IMP + Diphosphate (R00720, EC 3.6.1.66). Catalysed by XTP/dITP diphosphohydrolase: PSLF89_3321.
ADP-ribose => D-Ribose 5-phosphate. ADP-ribose + H2O <=> AMP + D-Ribose 5-phosphate (R01054, EC 3.6.1.13, 3.6.1.-). Catalysed by ADP-ribose diphosphatase: PSLF89_1414; ADP compounds hydrolase: PSLF89_432.
alpha-D-Ribose 1-phosphate <=> D-Ribose 5-phosphate (R01057, EC 5.4.2.2, 5.4.2.7). Catalysed by phosphopentomutase: PSLF89_1894; phosphomannomutase / phosphoglucomutase: PSLF89_211.
XTP => Xanthosine 5'-phosphate. XTP + H2O <=> Xanthosine 5'-phosphate + Diphosphate (R02720, EC 3.6.1.66). Catalysed by XTP/dITP diphosphohydrolase: PSLF89_3321.
dIDP <=> dITP. ATP + dIDP <=> ADP + dITP (R03530, EC 2.7.4.6). Catalysed by nucleoside-diphosphate kinase: PSLF89_1570.
dITP => 2'-Deoxyinosine 5'-phosphate. dITP + H2O <=> 2'-Deoxyinosine 5'-phosphate + Diphosphate (R03531, EC 3.6.1.66). Catalysed by XTP/dITP diphosphohydrolase: PSLF89_3321.
3'-AMP => Adenosine. 3'-AMP + H2O <=> Adenosine + Orthophosphate (R01562, EC 3.1.3.6). Catalysed by 5'/3'-nucleotidase: PSLF89_2049.
Guanosine 3'-phosphate => Guanosine. Guanosine 3'-phosphate + H2O <=> Guanosine + Orthophosphate (R02148, EC 3.1.3.6). Catalysed by 5'/3'-nucleotidase: PSLF89_2049.

Modules complete in this genome:
De novo purine biosynthesis, PRPP + glutamine => IMP (M00048)
Adenine ribonucleotide biosynthesis, IMP => ADP,ATP (M00049)
Guanine ribonucleotide biosynthesis, IMP => GDP,GTP (M00050)
Deoxyribonucleotide biosynthesis, ADP/GDP/CDP/UDP => dATP/dGTP/dCTP/dUTP (M00053)
PRPP biosynthesis, ribose-5P => PRPP (M00005)
